A KEGG organism pathway
Organism: Eleginops maclovinus (Patagonian blennie) (Eukaryotes > Animals > Fishes > other Teleostei)
Derived from the reference map by orthology, which does not show that the pathway is active here.

Interactions and regulation (reference wiring, genes placed by orthology):
Key: -> activation, -| inhibition, => induced expression, =| repressed expression, --- binding, -+- dissociation, ..> indirect effect, -/- lost interaction, ... state change.
ncbp1 --- ncbp2; 134866164 [UPF1]/134869324 [UPF1]
nudt21 --- cpsf6/134862944 [CPSF6_7]
clp1 --- pcf11
the complex of fip1l1b/fip1l1a + cpsf3/134880985 [CPSF3] + cpsf2 + cpsf1 + cpsf4 --- the complex of wdr33 + wdr82/134882636 [WDR82] + ppp1cc group (ppp1cc, ppp1caa, 134870589 [PPP1C], 134875912 [PPP1C], 134876668 [PPP1C], 134881896 [PPP1C]) + ssu72
nxf1a --- nxt2
sympk --- the complex of cstf1 + cstf2 + cstf3
etf1a --- the complex of 134866164 [UPF1]/134869324 [UPF1] + upf2 + upf3b/upf3a
the complex of 134866164 [UPF1]/134869324 [UPF1] + upf2 + upf3b/upf3a --- gspt1/gspt1l
gspt1/gspt1l --- pabpc4 group (pabpc4, 134862070 [PABPC], 134863763 [PABPC], 134874601 [PABPC])
smg1 --- ppp2cab group (ppp2cab, ppp2r1bb, ppp2r2d, ppp2r2ba, ppp2r2ca, ppp2r2ab, ppp2r2aa, ppp2r3b, ppp2r3c, ppp2r3a, ppp2r5d, ppp2r5b, ppp2r5a, ppp2r5eb, ppp2r5ca, 134860302 [PPP2C], 134872990 [PPP2C], 134860347 [PPP2R2], 134876770 [PPP2R5]); smg7
smg1 -> 134866164 [UPF1]/134869324 [UPF1] (phosphorylation, binding/association)
smg7 --- smg5; 134866164 [UPF1]/134869324 [UPF1]
smg5 --- 134866164 [UPF1]/134869324 [UPF1]
ppp2cab group --- smg5; smg6
smg6 --- 134866164 [UPF1]/134869324 [UPF1]
hbs1l --- pelo

Genes:
rnmt (134863212): mRNA cap guanine-N7 methyltransferase [K00565; EC 2.1.1.56]
etf1a (134859908): peptide chain release factor subunit 1 [K03265]
gspt1 (134871204): peptide chain release factor subunit 3 [K03267]
gspt1l (134878256): peptide chain release factor subunit 3 [K03267]
ppp2r1bb (134880367): serine/threonine-protein phosphatase 2A 65 kDa regulatory subunit A beta isoform [K03456]
ppp2r2d (134858597): serine/threonine-protein phosphatase 2A 55 kDa regulatory subunit B delta isoform [K04354]
ppp2r2ba (134860072): serine/threonine-protein phosphatase 2A 55 kDa regulatory subunit B beta isoform isoform X1 [K04354]
134860347: serine/threonine-protein phosphatase 2A 55 kDa regulatory subunit B beta isoform isoform X1 [K04354]
ppp2r2ca (134865171): protein phosphatase 2, regulatory subunit B, gamma a [K04354]
ppp2r2ab (134868542): serine/threonine-protein phosphatase 2A 55 kDa regulatory subunit B alpha isoform [K04354]
ppp2r2aa (134873713): serine/threonine-protein phosphatase 2A 55 kDa regulatory subunit B alpha isoform [K04354]
134860302: serine\/threonine-protein phosphatase 2A catalytic subunit alpha isoform-like [K04382; EC 3.1.3.16]
ppp2cab (134872330): serine\/threonine-protein phosphatase 2A catalytic subunit alpha isoform [K04382; EC 3.1.3.16]
134872990: serine\/threonine-protein phosphatase 2A catalytic subunit beta isoform [K04382; EC 3.1.3.16]
sympk (134867827): symplekin [K06100]
134870589: serine/threonine-protein phosphatase alpha-2 isoform-like [K06269; EC 3.1.3.16]
ppp1cc (134873899): serine/threonine-protein phosphatase PP1-gamma catalytic subunit A isoform X1 [K06269; EC 3.1.3.16]
134875912: serine/threonine-protein phosphatase PP1-beta catalytic subunit [K06269; EC 3.1.3.16]
134876668: serine/threonine-protein phosphatase PP1-beta catalytic subunit-like [K06269; EC 3.1.3.16]
ppp1caa (134877778): protein phosphatase 1, catalytic subunit, alpha isozyme a [K06269; EC 3.1.3.16]
134881896: serine/threonine-protein phosphatase PP1-beta catalytic subunit-like [K06269; EC 3.1.3.16]
pelo (134870588): protein pelota [K06965]
smg1 (134878178): serine\/threonine-protein kinase SMG1 isoform X1 [K08873; EC 2.7.11.1]
smg6 (134870858): protein SMG6 [K11124; EC 3.1.-.-]
smg5 (134862112): protein SMG5 [K11125]
ppp2r3b (134867076): serine/threonine-protein phosphatase 2A regulatory subunit B'' subunit beta isoform X1 [K11583]
ppp2r3c (134881472): serine/threonine-protein phosphatase 2A regulatory subunit B'' subunit gamma [K11583]
ppp2r3a (134881661): serine/threonine-protein phosphatase 2A regulatory subunit B'' subunit alpha isoform X1 [K11583]
ppp2r5d (134858704): serine/threonine-protein phosphatase 2A 56 kDa regulatory subunit delta isoform [K11584]
ppp2r5b (134875918): serine/threonine-protein phosphatase 2A 56 kDa regulatory subunit beta isoform [K11584]
134876770: serine/threonine-protein phosphatase 2A 56 kDa regulatory subunit gamma isoform-like isoform X1 [K11584]
ppp2r5a (134877319): serine/threonine-protein phosphatase 2A 56 kDa regulatory subunit alpha isoform isoform X1 [K11584]
ppp2r5eb (134881258): protein phosphatase 2, regulatory subunit B', epsilon isoform X1 [K11584]
ppp2r5ca (134881340): serine/threonine-protein phosphatase 2A 56 kDa regulatory subunit gamma isoform isoform X1 [K11584]
acin1a (134866053): apoptotic chromatin condensation inducer in the nucleus [K12875]
acin1b (134871836): apoptotic chromatin condensation inducer 1b isoform X1 [K12875]
rbm8a (134861923): LOW QUALITY PROTEIN: RNA-binding protein 8A [K12876]
magoh (134869110): protein mago nashi homolog [K12877]
134864368: THO complex subunit 4-like [K12881]
alyref (134878115): THO complex subunit 4 [K12881]
ncbp1 (134859585): nuclear cap-binding protein subunit 1 [K12882]
ncbp2 (134869056): nuclear cap-binding protein subunit 2 [K12883]
fus (134878524): RNA-binding protein FUS isoform X1 [K13098]
taf15 (134880002): TATA-binding protein-associated factor 2N isoform X1 [K13098]
pnn (134881415): pinin [K13114]
134862070: polyadenylate-binding protein 1A [K13126]
134863763: embryonic polyadenylate-binding protein-like [K13126]
134874601: polyadenylate-binding protein 1A-like [K13126]
pabpc4 (134881196): polyadenylate-binding protein 4 [K13126]
srrm1 (134881606): serine/arginine repetitive matrix protein 1 isoform X1 [K13171]
rngtt (134877128): mRNA-capping enzyme isoform X1 [K13917; EC 2.7.7.50, 3.6.1.74]
nxf1a (134859794): nuclear RNA export factor [K14284]
nxt2 (134860371): NTF2-related export protein 1/2 [K14285]
pym1 (134862355): partner of Y14 and mago [K14294]
casc3 (134877854): protein CASC3 [K14323]
sap18 (134860784): histone deacetylase complex subunit SAP18 [K14324]
134877733: RNA-binding protein with serine-rich domain 1 [K14325]
134866164: regulator of nonsense transcripts 1-like [K14326; EC 5.6.2.5, 5.6.2.3]
134869324: regulator of nonsense transcripts 1 [K14326; EC 5.6.2.5, 5.6.2.3]
upf2 (134879249): regulator of nonsense transcripts 2 [K14327]
upf3b (134860173): regulator of nonsense transcripts 3 [K14328]
upf3a (134866897): regulator of nonsense transcripts 3 [K14328]
134858864: LOW QUALITY PROTEIN: poly(A) polymerase gamma-like [K14376; EC 2.7.7.19]
134872181: poly(A) polymerase type 3-like [K14376; EC 2.7.7.19]
134872189: poly(A) polymerase type 3-like [K14376; EC 2.7.7.19]
pabpn1l (134863048): polyadenylate-binding protein 2 [K14396]
pabpn1 (134884197): polyadenylate-binding protein 2 [K14396]
nudt21 (134863715): cleavage and polyadenylation specificity factor subunit 5 [K14397]
134862944: cleavage and polyadenylation specificity factor subunit 6/7 [K14398]
cpsf6 (134878976): cleavage and polyadenylation specificity factor subunit 6/7 [K14398]
clp1 (134859387): polyribonucleotide 5'-hydroxyl-kinase Clp1 [K14399; EC 2.7.1.78]
pcf11 (134871820): pre-mRNA cleavage complex 2 protein Pcf11 [K14400]
cpsf1 (134874795): cleavage and polyadenylation specificity factor subunit 1 [K14401]
cpsf2 (134877250): cleavage and polyadenylation specificity factor subunit 2 [K14402]
cpsf3 (134876835): cleavage and polyadenylation specificity factor subunit 3 [K14403; EC 3.1.27.-]
134880985: cleavage and polyadenylation specificity factor subunit 3 [K14403; EC 3.1.27.-]
cpsf4 (134877662): cleavage and polyadenylation specificity factor subunit 4 [K14404]
fip1l1b (134865167): pre-mRNA 3'-end-processing factor FIP1 [K14405]
fip1l1a (134869492): pre-mRNA 3'-end-processing factor FIP1 [K14405]
cstf1 (134882266): cleavage stimulation factor subunit 1 [K14406]
cstf2 (134859735): cleavage stimulation factor subunit 2 [K14407]
cstf3 (134862568): cleavage stimulation factor subunit 3 [K14408]
smg7 (134865843): protein SMG7 [K14409]
hbs1l (134876530): elongation factor 1 alpha-like protein [K14416]
wdr82 (134882621): WD repeat-containing protein 82 [K14962]
134882636: WD repeat-containing protein 82-like [K14962]
wdr33 (134866046): polyadenylation factor subunit 2 [K15542]
ssu72 (134882584): RNA polymerase II subunit A C-terminal domain phosphatase SSU72 [K15544; EC 3.1.3.16]
134882765: ATP-dependent RNA helicase DDX19B-like [K18655; EC 5.6.2.7]
gle1 (134874248): nucleoporin GLE1 [K18723]
tardbpa (134869401): TAR DNA-binding protein 43 [K23600]
tardbpb (134882488): TAR DNA-binding protein 43 [K23600]

Name of this pathway: mRNA surveillance pathway - Eleginops maclovinus (Patagonian blennie)
KEGG pathway emac03015
Class: Genetic Information Processing > Translation
